AGORA2 Klebsiella oxytoca ERR2221287: Pentose and glucuronate interconversions
Organism: Klebsiella oxytoca ERR2221287
17 reactions and 21 genes.
Reactions are grouped by the subsystem they have in other AGORA2 strains.

1. arabinose-5-phosphate isomerase (A5PISO), EC 5.3.1.13
   D-ribulose 5-phosphate(2-) ⇌ D-Arabinose 5-phosphate  (cytoplasm)
   Genes: ERR2221287.contigs.RAST.CDS.4360
   MetaNetX MNXR300

2. D-arabitol dehydrogenase (ABTDG), EC 1.1.1.11
   D-Arabitol + NAD+ ⇌ H+ + NADH + D-xylulose  (cytoplasm)
   Genes: ERR2221287.contigs.RAST.CDS.2111
   MetaNetX MNXR81453

3. xylose isomerase (XYLI1), EC 5.3.1.5
   aldehydo-D-xylose ⇌ D-xylulose  (cytoplasm)
   Genes: ERR2221287.contigs.RAST.CDS.5488
   MetaNetX MNXR93714

4. altronate hydrolase (ALTRH), EC 4.2.1.7
   D-Altronate → 2-Dehydro-3-deoxy-D-gluconate + H2O  (cytoplasm)
   Genes: ERR2221287.contigs.RAST.CDS.1679
   MetaNetX MNXR686

5. 2-dehydro-3-deoxygluconokinase (DDGLK), EC 2.7.1.178, 2.7.1.45
   2-Dehydro-3-deoxy-D-gluconate + ATP → 2-Dehydro-3-deoxy-D-gluconate 6-phosphate + ADP + H+  (cytoplasm)
   Genes: ERR2221287.contigs.RAST.CDS.5431

6. L-arabinose isomerase (ARAI), EC 5.3.1.4
   L-arabinose ⇌ L-Ribulose  (cytoplasm)
   Genes: ERR2221287.contigs.RAST.CDS.1498
   MetaNetX MNXR5440

7. glucuronate isomerase (D-glucuronate) (GUI1), EC 5.3.1.12
   D-glucuronate ⇌ D-Fructuronate  (cytoplasm)
   Genes: ERR2221287.contigs.RAST.CDS.1678
   MetaNetX MNXR2849

8. Mannonate oxidoreductase (MANAO), EC 1.1.1.57
   D-Mannonate + NAD+ ⇌ D-Fructuronate + H+ + NADH  (cytoplasm)
   Genes: ERR2221287.contigs.RAST.CDS.688 or ERR2221287.contigs.RAST.CDS.2196 or ERR2221287.contigs.RAST.CDS.4314
   MetaNetX MNXR3421

9. glucuronate isomerase (D-galacturonate) (GUI2), EC 5.3.1.12
   D-Galacturonate ⇌ D-Tagaturonate  (cytoplasm)
   Genes: ERR2221287.contigs.RAST.CDS.1678
   MetaNetX MNXR84894

10. tagaturonate reductase (TAGURr), EC 1.1.1.58
   D-Altronate + NAD+ ⇌ H+ + NADH + D-Tagaturonate  (cytoplasm)
   Genes: ERR2221287.contigs.RAST.CDS.2367 or ERR2221287.contigs.RAST.CDS.5186
   MetaNetX MNXR4977

11. 3-keto-L-gulonate 6-phosphate decarboxylase (KG6PDC), EC 4.1.1.85
   3-keto-L-gulonate-6-phosphate + H+ → CO2 + L-Xylulose 5-phosphate  (cytoplasm)
   Genes: ERR2221287.contigs.RAST.CDS.3408
   MetaNetX MNXR3177

12. L-ribulose-5-phosphate 3-epimerase (RB5PE)
   L-Ribulose 5-phosphate ⇌ L-Xylulose 5-phosphate  (cytoplasm)
   Genes: ERR2221287.contigs.RAST.CDS.3409
   MetaNetX MNXR5347

13. Lacaldehyde reductase (R-propane-1,2-diol forming), NADPH (LCARRy), EC 1.1.1.21
   H+ + (R)-lactaldehyde + NADPH ⇌ (R)-propane-1,2-diol + NADP+  (cytoplasm)
   Genes: ERR2221287.contigs.RAST.CDS.3776
   MetaNetX MNXR15079

14. D-mannonate hydrolyase (MNNH), EC 4.2.1.8
   D-Mannonate → 2-Dehydro-3-deoxy-D-gluconate + H2O  (cytoplasm)
   Genes: ERR2221287.contigs.RAST.CDS.4347 or ERR2221287.contigs.RAST.CDS.687
   MetaNetX MNXR3617

15. L-ribulose-phosphate 4-epimerase (RBP4E), EC 5.1.3.4
   L-Ribulose 5-phosphate ⇌ D-xylulose 5-phosphate(2-)  (cytoplasm)
   Genes: ERR2221287.contigs.RAST.CDS.1497 or ERR2221287.contigs.RAST.CDS.4548
   MetaNetX MNXR4588

16. ribitol dehydrogenase (RBTDG), EC 1.1.1.56
   NAD+ + D-ribitol ⇌ H+ + NADH + D-ribulose  (cytoplasm)
   Genes: ERR2221287.contigs.RAST.CDS.2114
   MetaNetX MNXR84101

17. Rhamnulokinase (RMK2), EC 2.7.1.5
   ATP + L-xylulose ⇌ ADP + H+ + L-Xylulose 1-phosphate  (cytoplasm)
   Genes: ERR2221287.contigs.RAST.CDS.502
   MetaNetX MNXR73818

Genes: ERR2221287.contigs.RAST.CDS.4360, ERR2221287.contigs.RAST.CDS.2111, ERR2221287.contigs.RAST.CDS.1679, ERR2221287.contigs.RAST.CDS.1498, ERR2221287.contigs.RAST.CDS.5431, ERR2221287.contigs.RAST.CDS.1678, ERR2221287.contigs.RAST.CDS.3408, ERR2221287.contigs.RAST.CDS.3776, ERR2221287.contigs.RAST.CDS.688, ERR2221287.contigs.RAST.CDS.2196, ERR2221287.contigs.RAST.CDS.4314, ERR2221287.contigs.RAST.CDS.4347, ERR2221287.contigs.RAST.CDS.687, ERR2221287.contigs.RAST.CDS.3409, ERR2221287.contigs.RAST.CDS.1497, ERR2221287.contigs.RAST.CDS.4548, ERR2221287.contigs.RAST.CDS.2114, ERR2221287.contigs.RAST.CDS.502, ERR2221287.contigs.RAST.CDS.2367, ERR2221287.contigs.RAST.CDS.5186, ERR2221287.contigs.RAST.CDS.5488